Pathway: Fructose and mannose metabolism - Solibacillus sp. R5-41
KEGG pathway sob00051
Organism: Solibacillus sp. R5-41 (Prokaryotes > Bacteria > Bacilli > Solibacillus)
The steps and any description are KEGG's general ones. This genome's genes are matched to them by orthology.
Class: Metabolism > Carbohydrate metabolism

Reactions
- D-Fructose => D-Fructose 6-phosphate. ATP + D-Fructose <=> ADP + D-Fructose 6-phosphate (R00760, EC 2.7.1.4). Catalysed by fructokinase: CSE16_06055, CSE16_00720.
- D-Fructose 6-phosphate => D-Fructose 1,6-bisphosphate. ATP + D-Fructose 6-phosphate <=> ADP + D-Fructose 1,6-bisphosphate (R00756, EC 2.7.1.11). Catalysed by 6-phosphofructokinase 1: pfkA (CSE16_15960).
- D-Fructose 1,6-bisphosphate => D-Fructose 6-phosphate. D-Fructose 1,6-bisphosphate + H2O <=> D-Fructose 6-phosphate + Orthophosphate (R00762, EC 3.1.3.11). Catalysed by fructose-1,6-bisphosphatase II: glpX (CSE16_02360).
- D-Fructose 1,6-bisphosphate <=> D-Glyceraldehyde 3-phosphate. D-Fructose 1,6-bisphosphate <=> Glycerone phosphate + D-Glyceraldehyde 3-phosphate (R01068, EC 4.1.2.13). Catalysed by fructose-bisphosphate aldolase, class II: fba (CSE16_02345).
- D-Glyceraldehyde 3-phosphate <=> Glycerone phosphate (R01015, EC 5.3.1.1). Catalysed by triosephosphate isomerase (TIM): CSE16_17710.
- D-Fructose 1-phosphate <=> Glycerone phosphate + D-Glyceraldehyde (R02568, EC 4.1.2.13). Catalysed by fructose-bisphosphate aldolase, class II: fba.
- D-Allose 6-phosphate <=> D-Allulose 6-phosphate (R09030, EC 5.3.1.6). Catalysed by ribose 5-phosphate isomerase B: rpiB (CSE16_02415).
